A KEGG organism pathway
Organism: Tunicatimonas pelagia (Prokaryotes > Bacteria > Bacteroidota > Tunicatimonas)
Genes are placed on KEGG's reference pathway by orthology. The organism may not use every step.

Reaction sequence 1
1) D-Galactose <=> alpha-D-Galactose (R10619, EC 5.1.3.3). Catalysed by aldose 1-epimerase: P0M28_06700.
2) alpha-D-Galactose => alpha-D-Galactose 1-phosphate. ATP + alpha-D-Galactose <=> ADP + alpha-D-Galactose 1-phosphate (R01092, EC 2.7.1.6). Catalysed by galactokinase: galK (P0M28_12660).
3) alpha-D-Galactose 1-phosphate + UDP-glucose <=> UDP-alpha-D-galactose + D-Glucose 1-phosphate. UDP-glucose + alpha-D-Galactose 1-phosphate <=> D-Glucose 1-phosphate + UDP-alpha-D-galactose (R00955, EC 2.7.7.12). Catalysed by UDPglucose--hexose-1-phosphate uridylyltransferase: P0M28_12665.
4) UDP-alpha-D-galactose <=> UDP-glucose. UDP-glucose <=> UDP-alpha-D-galactose (R00291, EC 5.1.3.2). Catalysed by UDP-glucose 4-epimerase: P0M28_19395, P0M28_25125, P0M28_26870, galE (P0M28_27540).

Further reactions
D-Galactonate => 2-Dehydro-3-deoxy-D-galactonate. D-Galactonate <=> 2-Dehydro-3-deoxy-D-galactonate + H2O (R03033, EC 4.2.1.6). Catalysed by galactonate dehydratase: P0M28_29410.
2-Dehydro-3-deoxy-D-galactonate => 2-Dehydro-3-deoxy-6-phospho-D-galactonate. ATP + 2-Dehydro-3-deoxy-D-galactonate <=> ADP + 2-Dehydro-3-deoxy-6-phospho-D-galactonate (R03387, EC 2.7.1.58). Catalysed by 2-dehydro-3-deoxygalactonokinase: P0M28_28390.
D-Tagatose 6-phosphate <=> D-Tagatose 1,6-bisphosphate. D-Tagatose 6-phosphate + ATP <=> D-Tagatose 1,6-bisphosphate + ADP (R03236, EC 2.7.1.11). Catalysed by 6-phosphofructokinase 1: pfkA (P0M28_29870); 6-phosphofructokinase 2: P0M28_19975.
D-Tagatose 6-phosphate <=> D-Tagatose 1,6-bisphosphate. CTP + D-Tagatose 6-phosphate <=> CDP + D-Tagatose 1,6-bisphosphate (R03237, EC 2.7.1.11). Catalysed by 6-phosphofructokinase 1: pfkA; 6-phosphofructokinase 2: P0M28_19975.
D-Tagatose 6-phosphate <=> D-Tagatose 1,6-bisphosphate. UTP + D-Tagatose 6-phosphate <=> UDP + D-Tagatose 1,6-bisphosphate (R03238, EC 2.7.1.11). Catalysed by 6-phosphofructokinase 1: pfkA; 6-phosphofructokinase 2: P0M28_19975.
D-Tagatose 6-phosphate <=> D-Tagatose 1,6-bisphosphate. ITP + D-Tagatose 6-phosphate <=> IDP + D-Tagatose 1,6-bisphosphate (R03239, EC 2.7.1.11). Catalysed by 6-phosphofructokinase 1: pfkA; 6-phosphofructokinase 2: P0M28_19975.
D-Galactose <=> D-Tagatose (R13545, EC 5.3.1.4). Catalysed by L-arabinose isomerase: araA (P0M28_07830).
Lactose => alpha-D-Glucose + D-Galactose. Lactose + H2O <=> alpha-D-Glucose + D-Galactose (R01678, EC 3.2.1.23). Catalysed by beta-galactosidase: P0M28_01105, P0M28_07845.
alpha-D-Glucose <=> alpha-D-Glucose 6-phosphate. ATP + alpha-D-Glucose <=> ADP + alpha-D-Glucose 6-phosphate (R01786, EC 2.7.1.2). Catalysed by glucokinase: P0M28_17415.
Galactan => D-Galactose. Galactan + H2O <=> D-Galactose + Galactan (R01105, EC 3.2.1.23). Catalysed by beta-galactosidase: P0M28_01105, P0M28_07845.
Sucrose => D-Glucose + D-Fructose. Sucrose + H2O <=> D-Fructose + D-Glucose (R00801, EC 3.2.1.20). Catalysed by alpha-glucosidase: P0M28_14590.
D-Glucose 1-phosphate <=> UDP-glucose. UTP + D-Glucose 1-phosphate <=> Diphosphate + UDP-glucose (R00289, EC 2.7.7.9). Catalysed by UTP--glucose-1-phosphate uridylyltransferase: galU (P0M28_13560).
D-Glucose 1-phosphate <=> alpha-D-Glucose 6-phosphate (R00959, EC 5.4.2.2). Catalysed by phosphoglucomutase: P0M28_21315.

This pathway is Galactose metabolism - Tunicatimonas pelagia.
KEGG pathway tpel00052
Class: Metabolism > Carbohydrate metabolism

Modules complete in this genome
Galactose degradation, Leloir pathway, galactose => alpha-D-glucose-1P (M00632)
UDP-Gal biosynthesis, Gal => UDP-Gal (M00554)
